Fatty acid beta-oxidation in Paraglaciecola polaris LMG 21857

Class: Lipid metabolism. Proteins placed by automatic annotation (unreviewed entries).

Member: long-chain-acyl-CoA dehydrogenase (EC 1.3.8.8); medium-chain acyl-CoA dehydrogenase (EC 1.3.8.7). Genes: fadE (GPLA_2905, K6YMA5), fadE (GPLA_0466, K6ZRA8)
  a long-chain 2,3-saturated fatty acyl-CoA + oxidized [electron-transfer flavoprotein] + H(+) = a long-chain (2E)-enoyl-CoA + reduced [electron-transfer flavoprotein] [RHEA:17721]
  a medium-chain 2,3-saturated fatty acyl-CoA + oxidized [electron-transfer flavoprotein] + H(+) = a medium-chain (2E)-enoyl-CoA + reduced [electron-transfer flavoprotein] [RHEA:14477]
Member: acetyl-CoA C-acyltransferase (EC 2.3.1.16). Genes: fadI (GPLA_0490, K6ZM76), fadA (GPLA_3248, K6ZZG3)
  an acyl-CoA + acetyl-CoA = a 3-oxoacyl-CoA + CoA [RHEA:21564]
Member: 3-hydroxyacyl-CoA dehydrogenase (EC 1.1.1.35). Genes: fadJ (GPLA_0489, K6Z5E0), fadB (GPLA_3247, K6ZV27), fadN (GPLA_3885, K7AHQ4)
  a (3S)-3-hydroxyacyl-CoA + NAD(+) = a 3-oxoacyl-CoA + NADH + H(+) [RHEA:22432]
Other members. Genes: paaG (GPLA_4477, K6ZH85)
